Arginine biosynthesis in Psychroserpens ponticola MSW6

Genome GCF_023556315.2 (Bacteroidota); 5 of 12 orthologous groups present.

- ArgA, N-acetylglutamate synthase (COG1246; EC 2.3.1.1): MUN68_RS02095 (WP_249994954.1, 244 aa), MUN68_RS13415 (WP_249996754.1, 141 aa), MUN68_RS17210 (WP_249996937.1, 245 aa)
- ArgD, Acetylornithine aminotransferase (COG4992; EC 2.6.1.11;EC 2.6.1.17): MUN68_RS05850 (WP_249995730.1, 414 aa), MUN68_RS11805 (WP_249996072.1, 404 aa)
- ArgE, Acetylornithine deacetylase (COG0624; EC 3.5.1.16): MUN68_RS14825 (WP_249993477.1, 462 aa)
- CarA, Carbamoylphosphate synthase small subunit (COG0505; EC 6.3.5.5): MUN68_RS02510 (WP_249994871.1, 367 aa)
- CarB, Carbamoylphosphate synthase large subunit (COG0458; EC 6.3.5.5): MUN68_RS03250 (WP_249995285.1, 327 aa), MUN68_RS06260 (WP_249994038.1, 340 aa), MUN68_RS11170 (WP_249996208.1, 950 aa)
Not found in this genome: ArgJ (COG1364), ArgB (COG0548), ArgC (COG0002), ArgD (COG0160), ArgF (COG0078), ArgG (COG0137), ArgH (COG0165)
